A KEGG organism pathway
Organism: Bombus terrestris (buff-tailed bumblebee) (Eukaryotes > Animals > Insects > Hymenoptera)
Genes are placed on KEGG's reference pathway by orthology. The organism may not use every step.

[Reaction sequence 1]
Step 1: sn-Glycerol 3-phosphate => 1-Acyl-sn-glycerol 3-phosphate. sn-Glycerol 3-phosphate + Acyl-CoA <=> 1-Acyl-sn-glycerol 3-phosphate + CoA (R00851, EC 2.3.1.15). Catalysed by glycerol-3-phosphate O-acyltransferase 1/2: mino (100647555); glycerol-3-phosphate O-acyltransferase 3/4: Gpat4 (100651856).
Step 2: 1-Acyl-sn-glycerol 3-phosphate => Phosphatidate. Phosphatidate + CoA <=> 1-Acyl-sn-glycerol 3-phosphate + Acyl-CoA (R02241, EC 2.3.1.51). Catalysed by lysophosphatidate acyltransferase: Agpat1 (100650358); lysocardiolipin and lysophospholipid acyltransferase: 100642961; lysophospholipid acyltransferase 1/2: oys (100642450); lysophosphatidic acid acyltransferase / lysophosphatidylinositol acyltransferase: 100642995.
Step 3: Phosphatidate => 1,2-Diacyl-sn-glycerol. Phosphatidate + H2O <=> 1,2-Diacyl-sn-glycerol + Orthophosphate (R02239, EC 3.1.3.4). Catalysed by phospholipid phosphatase: 100651425, wun (100645226); phosphatidate phosphatase LPIN: Lpin (100649067); diacylglycerol diphosphate phosphatase / phosphatidate phosphatase: 100648116.
Step 4: 1,2-Diacyl-sn-glycerol => Triacylglycerol. Triacylglycerol + CoA <=> 1,2-Diacyl-sn-glycerol + Acyl-CoA (R02251, EC 2.3.1.20). Catalysed by diacylglycerol O-acyltransferase 1: mdy (100646196).

[Reaction sequence 2]
Step 1: Triacylglycerol => 1,2-Diacyl-sn-glycerol. Triacylglycerol + H2O <=> 1,2-Diacyl-sn-glycerol + Fatty acid (R02250, EC 3.1.1.3). Catalysed by pancreatic triacylglycerol lipase: 100651346, 100651465, 100647001; patatin-like phospholipase domain-containing protein 2: bmm (100651324).
Step 2: 1,2-Diacyl-sn-glycerol => 1-Acylglycerol. 1,2-Diacyl-sn-glycerol + H2O <=> 1-Acylglycerol + Fatty acid (R02687, EC 3.1.1.3). Catalysed by pancreatic triacylglycerol lipase: 100651346, 100651465, 100647001; patatin-like phospholipase domain-containing protein 2: bmm.
Step 3: 1-Acylglycerol => Glycerol. 1-Acylglycerol + H2O <=> Glycerol + Fatty acid (R01351, EC 3.1.1.23). Catalysed by abhydrolase domain-containing protein 16A: 100651007.

[Further reactions]
  Glycerol => sn-Glycerol 3-phosphate. ATP + Glycerol <=> ADP + sn-Glycerol 3-phosphate (R00847, EC 2.7.1.30). Catalysed by glycerol kinase: Gk2 (100643107), Gk1 (100650271), 100646493.
  1-Acylglycerol => 1-Acyl-sn-glycerol 3-phosphate. ATP + 1-Acylglycerol <=> ADP + 1-Acyl-sn-glycerol 3-phosphate (R02757, EC 2.7.1.94). Catalysed by acylglycerol kinase: Mulk (100643925).
  1,2-Diacyl-sn-glycerol => Phosphatidate. ATP + 1,2-Diacyl-sn-glycerol <=> ADP + Phosphatidate (R02240, EC 2.7.1.107). Catalysed by diacylglycerol kinase (ATP): 100651833, rdgA (100648090), 100651472, Dgk (100651358), Dgkepsilon (100650011).
  Glycerone => Glycerone phosphate. ATP + Glycerone <=> ADP + Glycerone phosphate (R01011, EC 2.7.1.29). Catalysed by triose/dihydroxyacetone kinase / FAD-AMP lyase (cyclizing): 100647598.
  Glycerol <=> D-Glyceraldehyde. Glycerol + NAD+ <=> D-Glyceraldehyde + NADH + H+ (R01036, EC 1.1.1.21). Catalysed by aldehyde reductase: 100652140, 105666547.
  D-Glyceraldehyde <=> D-Glycerate. D-Glyceraldehyde + NAD+ + H2O <=> D-Glycerate + NADH + H+ (R01752, EC 1.2.1.3). Catalysed by aldehyde dehydrogenase (NAD+): Aldh-III (100646182), 100648346, Aldh (100646181); aldehyde dehydrogenase family 7 member A1: Aldh7A1 (100648169).
  D-Glycerate => 2-Phospho-D-glycerate. D-Glycerate + ATP <=> 2-Phospho-D-glycerate + ADP (R08572, EC 2.7.1.165). Catalysed by glycerate 2-kinase: 100645084, 100650160.
  Glycerol <=> D-Glyceraldehyde. Glycerol + NADP+ <=> D-Glyceraldehyde + NADPH + H+ (R01041, EC 1.1.1.2, 1.1.1.21). Catalysed by alcohol dehydrogenase (NADP+): 100651197, 100650978; aldehyde reductase: 100652140, 105666547.

[Compounds on the reference map, across all species]
UDP-glucose; Acyl-CoA; sn-Glycerol 3-phosphate; D-Glucose 1-phosphate; Glycerone phosphate; Glycerol; Fatty acid; Acyl-[acyl-carrier protein]; Glycerone; 3-Phospho-D-glycerate; D-Glycerate; Phosphatidate; Triacylglycerol; D-Glyceraldehyde; 2-Phospho-D-glycerate; 1,2-Diacyl-sn-glycerol; 1-Acyl-sn-glycerol 3-phosphate; 3-Hydroxypropanal; 1-Acylglycerol; Acyl phosphate; Propane-1,3-diol; 1,2-Diacyl-3-beta-D-galactosyl-sn-glycerol; 3-D-Glucosyl-1,2-diacylglycerol; 2-Acyl-3-O-(beta-D-galactosyl)-sn-glycerol; 1,2-Diacyl-3-[3-(alpha-D-N-acetylneuraminyl)-beta-D-galactosyl]-sn-glycerol; 3-beta-D-Galactosyl-sn-glycerol; Digalactosyl-diacylglycerol; Acyl1-monogalactosyl-diacylglycerol; Diglucosyldiacylglycerol; Glycerophosphoglycoglycerolipid; Lipoteichoic acid; 1,2-Diacyl-3-alpha-D-glucosyl-sn-glycerol; alpha-Kojibiosyldiacylglycerol; UDP-6-sulfoquinovose; Sulfoquinovosyldiacylglycerol; Glycerophosphoglycoglycerolipid; Lipoteichoic acid; 1,2-Diacyl-3-O-[beta-D-galactosyl-(1->6)-beta-D-galactosyl]-sn-glycerol

This pathway is Glycerolipid metabolism - Bombus terrestris (buff-tailed bumblebee).
KEGG pathway bter00561
Class: Metabolism > Lipid metabolism

[Modules complete in this genome]
  Acylglycerol degradation (M00098)
  Triacylglycerol biosynthesis (M00089)

[Related pathways]
  Glycolysis / Gluconeogenesis; Fatty acid degradation; Glycerophospholipid metabolism
